A KEGG organism pathway
Organism: Biomaibacter acetigenes (Prokaryotes > Bacteria > Clostridia > Biomaibacter)
Derived from the reference map by orthology, which does not show that the pathway is active here.
Only part of this genome's gene assignments is listed here.

[Reaction sequence 1]
1. D-Fructose 6-phosphate => D-Glucosamine 6-phosphate. L-Glutamine + D-Fructose 6-phosphate <=> L-Glutamate + D-Glucosamine 6-phosphate (R00768, EC 2.6.1.16). Catalysed by glutamine---fructose-6-phosphate transaminase (isomerizing): glmS (D2962_14670).
2. D-Glucosamine 6-phosphate <=> alpha-D-Glucosamine 1-phosphate. alpha-D-Glucosamine 1-phosphate <=> D-Glucosamine 6-phosphate (R02060, EC 5.4.2.10). Catalysed by phosphoglucosamine mutase: D2962_14675.
3. alpha-D-Glucosamine 1-phosphate => N-Acetyl-alpha-D-glucosamine 1-phosphate. Acetyl-CoA + alpha-D-Glucosamine 1-phosphate <=> CoA + N-Acetyl-alpha-D-glucosamine 1-phosphate (R05332, EC 2.3.1.157). Catalysed by bifunctional UDP-N-acetylglucosamine pyrophosphorylase / glucosamine-1-phosphate N-acetyltransferase: glmU (D2962_00525).
4. N-Acetyl-alpha-D-glucosamine 1-phosphate => UDP-N-acetyl-alpha-D-glucosamine. UTP + N-Acetyl-alpha-D-glucosamine 1-phosphate <=> Diphosphate + UDP-N-acetyl-alpha-D-glucosamine (R00416, EC 2.7.7.23). Catalysed by bifunctional UDP-N-acetylglucosamine pyrophosphorylase / glucosamine-1-phosphate N-acetyltransferase: glmU.
5. UDP-N-acetyl-alpha-D-glucosamine => UDP-N-acetyl-3-(1-carboxyvinyl)-D-glucosamine. Phosphoenolpyruvate + UDP-N-acetyl-alpha-D-glucosamine <=> UDP-N-acetyl-3-(1-carboxyvinyl)-D-glucosamine + Orthophosphate (R00660, EC 2.5.1.7). Catalysed by UDP-N-acetylglucosamine 1-carboxyvinyltransferase: murA (D2962_06735), murA (D2962_15275).
6. UDP-N-acetyl-3-(1-carboxyvinyl)-D-glucosamine => UDP-N-acetylmuramate. UDP-N-acetylmuramate + NAD+ <=> UDP-N-acetyl-3-(1-carboxyvinyl)-D-glucosamine + NADH + H+ (R03191, EC 1.3.1.98). Catalysed by UDP-N-acetylmuramate dehydrogenase: murB (D2962_05440). Alternatively: UDP-N-acetylmuramate + NADP+ <=> UDP-N-acetyl-3-(1-carboxyvinyl)-D-glucosamine + NADPH + H+ (R03192, EC 1.3.1.98). Catalysed by UDP-N-acetylmuramate dehydrogenase: murB.

[Reaction sequence 2]
1. alpha-D-Glucose => alpha-D-Glucose 6-phosphate. ATP + alpha-D-Glucose <=> ADP + alpha-D-Glucose 6-phosphate (R01786, EC 2.7.1.2). Catalysed by glucokinase: D2962_03080, D2962_11795, D2962_12690.
2. alpha-D-Glucose 6-phosphate <=> D-Glucose 1-phosphate. D-Glucose 1-phosphate <=> alpha-D-Glucose 6-phosphate (R00959, EC 5.4.2.2). Catalysed by phosphomannomutase / phosphoglucomutase: D2962_05145, D2962_05265.
3. D-Glucose 1-phosphate <=> UDP-glucose. UTP + D-Glucose 1-phosphate <=> Diphosphate + UDP-glucose (R00289, EC 2.7.7.9). Catalysed by UTP--glucose-1-phosphate uridylyltransferase: galU (D2962_12860).

[Reaction sequence 3]
1. D-Fructose 6-phosphate <=> D-Mannose 6-phosphate. D-Mannose 6-phosphate <=> D-Fructose 6-phosphate (R00772, EC 5.3.1.8). Catalysed by glucose/mannose-6-phosphate isomerase: D2962_12680.
2. D-Mannose 6-phosphate <=> D-Mannose 1-phosphate (R01818, EC 5.4.2.8). Catalysed by phosphomannomutase / phosphoglucomutase: D2962_05145, D2962_05265.
3. D-Mannose 1-phosphate <=> GDP-mannose. GTP + D-Mannose 1-phosphate <=> Diphosphate + GDP-mannose (R00885, EC 2.7.7.13). Catalysed by mannose-1-phosphate guanylyltransferase: D2962_12610.

[Further reactions]
UDP-glucose <=> UDP-alpha-D-galactose (R00291, EC 5.1.3.2). Catalysed by UDP-glucose 4-epimerase: galE (D2962_13240).
D-Glucosamine 6-phosphate => D-Fructose 6-phosphate. D-Glucosamine 6-phosphate + H2O <=> D-Fructose 6-phosphate + Ammonia (R00765, EC 3.5.99.6). Catalysed by glucosamine-6-phosphate deaminase: D2962_11295, nagB (D2962_13880).
UDP-N-acetyl-alpha-D-glucosamine <=> UDP-N-acetyl-D-galactosamine (R00418, EC 5.1.3.7). Catalysed by UDP-N-acetylglucosamine/UDP-N-acetyl-alpha-D-glucosaminouronate 4-epimerase: D2962_13280.
N-Acetyl-D-mannosamine 6-phosphate <=> N-Acetyl-D-glucosamine 6-phosphate. N-Acetyl-D-glucosamine 6-phosphate <=> N-Acetyl-D-mannosamine 6-phosphate (R02087, EC 5.1.3.9). Catalysed by N-acylglucosamine-6-phosphate 2-epimerase: D2962_02155, D2962_15340.
N-Acetyl-D-glucosamine 6-phosphate => D-Glucosamine 6-phosphate. N-Acetyl-D-glucosamine 6-phosphate + H2O <=> D-Glucosamine 6-phosphate + Acetate (R02059, EC 3.5.1.25). Catalysed by N-acetylglucosamine-6-phosphate deacetylase: nagA (D2962_11290), nagA (D2962_13875).
N-Acetyl-D-glucosamine => N-Acetyl-D-glucosamine 6-phosphate. Protein N(pi)-phospho-L-histidine + N-Acetyl-D-glucosamine <=> Protein histidine + N-Acetyl-D-glucosamine 6-phosphate (R05199, EC 2.7.1.193). Catalysed by sugar PTS system EIIA component: D2962_13855; N-acetylglucosamine PTS system EIICBA or EIICB component: D2962_13860.
N-Acetylmuramic acid 6-phosphate <=> N-Acetyl-D-glucosamine 6-phosphate. (R)-Lactate + N-Acetyl-D-glucosamine 6-phosphate <=> N-Acetylmuramic acid 6-phosphate + H2O (R08555, EC 4.2.1.126). Catalysed by N-acetylmuramic acid 6-phosphate etherase: murQ (D2962_13830).
N-Acetylmuramate => N-Acetylmuramic acid 6-phosphate. N-Acetylmuramate + Protein N(pi)-phospho-L-histidine <=> N-Acetylmuramic acid 6-phosphate + Protein histidine (R08559, EC 2.7.1.192). Catalysed by sugar PTS system EIIA component: D2962_13855.
alpha-D-Glucose 6-phosphate <=> beta-D-Fructose 6-phosphate (R02740, EC 5.3.1.9). Catalysed by glucose-6-phosphate isomerase, archaeal: D2962_03500; glucose/mannose-6-phosphate isomerase: D2962_12680.
alpha-D-Glucose 6-phosphate <=> D-Fructose 6-phosphate (R13199, EC 5.3.1.9). Catalysed by glucose-6-phosphate isomerase, archaeal: D2962_03500; glucose/mannose-6-phosphate isomerase: D2962_12680.
D-Glucose 1-phosphate => dTDP-glucose. dTTP + D-Glucose 1-phosphate <=> Diphosphate + dTDP-glucose (R02328, EC 2.7.7.24). Catalysed by glucose-1-phosphate thymidylyltransferase: D2962_04295, D2962_13305.
D-Mannose => D-Mannose 6-phosphate. Protein N(pi)-phospho-L-histidine + D-Mannose <=> Protein histidine + D-Mannose 6-phosphate (R02630, EC 2.7.1.191). Catalysed by mannose PTS system EIIA component: D2962_12585, D2962_15360; mannose PTS system EIID component: D2962_12570.
D-Fructose => D-Fructose 6-phosphate. ATP + D-Fructose <=> ADP + D-Fructose 6-phosphate (R00760, EC 2.7.1.4). Catalysed by fructokinase: D2962_01840.
D-Glucose => alpha-D-Glucose 6-phosphate. Protein N(pi)-phospho-L-histidine + D-Glucose <=> Protein histidine + alpha-D-Glucose 6-phosphate (R02738, EC 2.7.1.199). Catalysed by sugar PTS system EIIA component: D2962_13855.

The pathway described above: Amino sugar and nucleotide sugar metabolism - Biomaibacter acetigenes
KEGG pathway bacg00520
Class: Metabolism > Glycan biosynthesis and metabolism

[Modules complete in this genome]
UDP-Glc biosynthesis, Glc => UDP-Glc (M00549)
UDP-GlcNAc biosynthesis, prokaryotes, Fru-6P => UDP-GlcNAc (M00909)
UDP-MurNAc biosynthesis, Fru-6P => UDP-MurNAc (M00995)
GDP-Man biosynthesis, Fru-6P => GDP-Man (M01000)
